TRNA-queuosine biosynthesis in Psychrobacter fozii

Class: tRNA modification. Proteins placed by automatic annotation (unreviewed entries).

Member: tRNA-guanosine(34) preQ1 transglycosylase (EC 2.4.2.29). Genes: tgt (DFP82_102154, A0A2V4V2A2)
  7-aminomethyl-7-carbaguanine + guanosine(34) in tRNA = 7-aminomethyl-7-carbaguanosine(34) in tRNA + guanine [RHEA:24104]
Member: S-adenosylmethionine:tRNA ribosyltransferase-isomerase (EC 2.4.99.17). Genes: queA (DFP82_102342, A0A2V4UJM4)
  7-aminomethyl-7-carbaguanosine(34) in tRNA + S-adenosyl-L-methionine = epoxyqueuosine(34) in tRNA + adenine + L-methionine + 2 H(+) [RHEA:32155]
Member: epoxyqueuosine reductase (EC 1.17.99.6). Genes: queG (DFP82_109121, A0A2V4UXF4)
  epoxyqueuosine(34) in tRNA + AH2 = queuosine(34) in tRNA + A + H2O [RHEA:32159]
